Organism: Synechococcus elongatus PCC 7942
Source: SynelCyc 26.5
This pathway was predicted computationally in this organism.

Reaction steps:
1. 2 L-ascorbate + hydrogen peroxide + H+ => L-ascorbate + L-dehydro-ascorbate + 2 H2O (EC 1.11.1.11; spontaneous)
   enzyme: ascorbate peroxidase, gene not recorded (protein ascorbate peroxidase active component); Km L-ascorbate 200 µM, hydrogen peroxide 380 µM; evidence: PMID 1332915
2. L-dehydro-ascorbate + H2O => dehydroascorbate (bicyclic form) (spontaneous)
3. dehydroascorbate (bicyclic form) => 2,3-dioxo-L-gulonate + H+ (spontaneous)
   follows step 1
4. 2,3-dioxo-L-gulonate => 2-carboxy-L-xylonolactone (spontaneous)
5. 2-carboxy-L-xylonolactone + H2O => 2-carboxy-L-threo-pentonate + H+ (spontaneous)

The pathway described above is: L-ascorbate degradation V

Identifier: PWY-6959
Pathway class: L-Ascorbate Degradation
Evidence: computational
